FMN biosynthesis in Gomphillus americanus

Class: Cofactor biosynthesis. Proteins placed by automatic annotation (unreviewed entries).

Sub-pathway: FMN from riboflavin (ATP route)
Step 1 of 1: riboflavin kinase (EC 2.7.1.26). Genes: GOMPHAMPRED_000086 (A0A8H3I3F4)
  riboflavin + ATP = FMN + ADP + H(+) [RHEA:14357]
